A KEGG organism pathway
Organism: Candidatus Planktophila versatilis (Prokaryotes > Bacteria > Actinomycetota > Planktophila)
Projected from a reference pathway through KEGG orthologs, so not all of it need apply to this organism.

Genes:
* A1sIA79_05640: DNA-directed RNA polymerase subunit beta [K03043; EC 2.7.7.6]
* A1sIA79_05635: DNA-directed RNA polymerase subunit beta' [K03046; EC 2.7.7.6]
* A1sIA79_05460: DNA-directed RNA polymerase subunit alpha [K03040; EC 2.7.7.6]
* A1sIA79_03355: DNA-directed RNA polymerase subunit omega [K03060; EC 2.7.7.6]

The pathway described above: RNA polymerase - Candidatus Planktophila versatilis
KEGG pathway pvs03020
Class: Genetic Information Processing > Transcription
